L-proline biosynthesis in Providencia burhodogranariea DSM 19968

Class: Amino-acid biosynthesis. Proteins placed by automatic annotation (unreviewed entries).

Sub-pathway: L-glutamate 5-semialdehyde from L-glutamate
Step 1 of 2: glutamate 5-kinase (EC 2.7.2.11). Genes: proB (OOA_17605, K8W1H3)
  L-glutamate + ATP = L-glutamyl 5-phosphate + ADP [RHEA:14877]
Step 2 of 2: glutamate-5-semialdehyde dehydrogenase (EC 1.2.1.41). Genes: proA (OOA_17610, K8WDL6)
  L-glutamate 5-semialdehyde + phosphate + NADP(+) = L-glutamyl 5-phosphate + NADPH + H(+) [RHEA:19541]

Sub-pathway: L-proline from L-glutamate 5-semialdehyde
Step 1 of 1: pyrroline-5-carboxylate reductase (EC 1.5.1.2). Genes: proC (OOA_17436, K8W1L8)
  L-proline + NADP(+) = (S)-1-pyrroline-5-carboxylate + NADPH + 2 H(+) [RHEA:14109]
  L-proline + NAD(+) = (S)-1-pyrroline-5-carboxylate + NADH + 2 H(+) [RHEA:14105]
